IMP biosynthesis via de novo pathway in Apilactobacillus ozensis DSM 23829 = JCM 17196

Class: Purine metabolism. Proteins placed by automatic annotation (unreviewed entries).

Sub-pathway: IMP from 5-formamido-1-(5-phospho-D-ribosyl)imidazole-4-carboxamide
Step 1 of 1: IMP cyclohydrolase (EC 3.5.4.10); phosphoribosylaminoimidazolecarboxamide formyltransferase (EC 2.1.2.3). Genes: purH (FD06_GL000372, A0A0R2AM19)
  IMP + H2O = 5-formamido-1-(5-phospho-D-ribosyl)imidazole-4-carboxamide [RHEA:18445]
  (6R)-10-formyltetrahydrofolate + 5-amino-1-(5-phospho-beta-D-ribosyl)imidazole-4-carboxamide = 5-formamido-1-(5-phospho-D-ribosyl)imidazole-4-carboxamide + (6S)-5,6,7,8-tetrahydrofolate [RHEA:22192]

Sub-pathway: N(1)-(5-phospho-D-ribosyl)glycinamide from 5-phospho-alpha-D-ribose 1-diphosphate
Step 1 of 2: amidophosphoribosyltransferase (EC 2.4.2.14). Genes: purF (FD06_GL000375, A0A0R2AXF2)
  5-phospho-beta-D-ribosylamine + L-glutamate + diphosphate = 5-phospho-alpha-D-ribose 1-diphosphate + L-glutamine + H2O [RHEA:14905]
Step 2 of 2: phosphoribosylamine--glycine ligase (EC 6.3.4.13). Genes: purD (FD06_GL000371, A0A0R2AMK3)
  5-phospho-beta-D-ribosylamine + glycine + ATP = N(1)-(5-phospho-beta-D-ribosyl)glycinamide + ADP + phosphate + H(+) [RHEA:17453]

Sub-pathway: N(2)-formyl-N(1)-(5-phospho-D-ribosyl)glycinamide from N(1)-(5-phospho-D-ribosyl)glycinamide (10-formyl THF route)
Step 1 of 1: phosphoribosylglycinamide formyltransferase 1 (EC 2.1.2.2). Genes: purN (FD06_GL000373, A0A0R2AL67)
  N(1)-(5-phospho-beta-D-ribosyl)glycinamide + (6R)-10-formyltetrahydrofolate = N(2)-formyl-N(1)-(5-phospho-beta-D-ribosyl)glycinamide + (6S)-5,6,7,8-tetrahydrofolate + H(+) [RHEA:15053]

Sub-pathway: 5-amino-1-(5-phospho-D-ribosyl)imidazole from N(2)-formyl-N(1)-(5-phospho-D-ribosyl)glycinamide
Step 1 of 2: phosphoribosylformylglycinamidine synthase (EC 6.3.5.3). Genes: purL (FD06_GL000376, A0A0R2AQ76), purS (FD06_GL000378, A0A0R2AW72)
  N(2)-formyl-N(1)-(5-phospho-beta-D-ribosyl)glycinamide + L-glutamine + ATP + H2O = 2-formamido-N(1)-(5-O-phospho-beta-D-ribosyl)acetamidine + L-glutamate + ADP + phosphate + H(+) [RHEA:17129]
Step 1 of 2: phosphoribosylformylglycinamidine synthase (EC 6.3.5.3); glutaminase (EC 3.5.1.2). Genes: purQ (FD06_GL000377, A0A0R2AMN2)
  N(2)-formyl-N(1)-(5-phospho-beta-D-ribosyl)glycinamide + L-glutamine + ATP + H2O = 2-formamido-N(1)-(5-O-phospho-beta-D-ribosyl)acetamidine + L-glutamate + ADP + phosphate + H(+) [RHEA:17129]
  L-glutamine + H2O = L-glutamate + NH4(+) [RHEA:15889]
Step 2 of 2: phosphoribosylformylglycinamidine cyclo-ligase (EC 6.3.3.1). Genes: purM (FD06_GL000374, A0A0R2AN62)
  2-formamido-N(1)-(5-O-phospho-beta-D-ribosyl)acetamidine + ATP = 5-amino-1-(5-phospho-beta-D-ribosyl)imidazole + ADP + phosphate + H(+) [RHEA:23032]

Sub-pathway: 5-amino-1-(5-phospho-D-ribosyl)imidazole-4-carboxylate from 5-amino-1-(5-phospho-D-ribosyl)imidazole (N5-CAIR route)
Step 1 of 2: 5-(carboxyamino)imidazole ribonucleotide synthase (EC 6.3.4.18). Genes: purK (FD06_GL000380, A0A0R2AL39)
  5-amino-1-(5-phospho-beta-D-ribosyl)imidazole + hydrogencarbonate + ATP = 5-carboxyamino-1-(5-phospho-D-ribosyl)imidazole + ADP + phosphate + 2 H(+) [RHEA:19317]
Step 2 of 2: 5-(carboxyamino)imidazole ribonucleotide mutase (EC 5.4.99.18). Genes: purE (FD06_GL000381, A0A0R2AVP3)
  5-carboxyamino-1-(5-phospho-D-ribosyl)imidazole + H(+) = 5-amino-1-(5-phospho-D-ribosyl)imidazole-4-carboxylate [RHEA:13193]

Sub-pathway: 5-amino-1-(5-phospho-D-ribosyl)imidazole-4-carboxamide from 5-amino-1-(5-phospho-D-ribosyl)imidazole-4-carboxylate
Step 1 of 2: phosphoribosylaminoimidazolesuccinocarboxamide synthase (EC 6.3.2.6). Genes: purC (FD06_GL000379, A0A0R2AM23)
  5-amino-1-(5-phospho-D-ribosyl)imidazole-4-carboxylate + L-aspartate + ATP = (2S)-2-[5-amino-1-(5-phospho-beta-D-ribosyl)imidazole-4-carboxamido]succinate + ADP + phosphate + 2 H(+) [RHEA:22628]
Step 2 of 2: adenylosuccinate lyase (EC 4.3.2.2). Genes: FD06_GL000836 (A0A0R2APU8)
  N(6)-(1,2-dicarboxyethyl)-AMP = fumarate + AMP [RHEA:16853]
  (2S)-2-[5-amino-1-(5-phospho-beta-D-ribosyl)imidazole-4-carboxamido]succinate = 5-amino-1-(5-phospho-beta-D-ribosyl)imidazole-4-carboxamide + fumarate [RHEA:23920]
